Organism: Brevibacillus laterosporus. Proteins placed by automatic annotation (unreviewed entries).

Member: cytochrome-c oxidase (EC 7.1.1.9). Genes: ctaD (EEL30_11590, A0A502HTP7)
  4 Fe(II)-[cytochrome c] + O2 + 8 H(+)(in) = 4 Fe(III)-[cytochrome c] + 2 H2O + 4 H(+)(out) [RHEA:11436]
Member: cytochrome-c oxidase (EC 7.1.1.9). Genes: qoxB (EEL30_22535, A0A502IAX8), qoxB (EEL30_05030, A0A518V470)
  4 Fe(II)-[cytochrome c] + O2 + 8 H(+)(in) = 4 Fe(III)-[cytochrome c] + 2 H2O + 4 H(+)(out) [RHEA:11436]
  2 a quinol + O2 = 2 a quinone + 2 H2O [RHEA:55376]

Pathway: oxidative phosphorylation (energy metabolism) in Brevibacillus laterosporus.
